UDP-N-acetyl-alpha-D-glucosamine biosynthesis in Pseudooctadecabacter jejudonensis

Class: Nucleotide-sugar biosynthesis. Proteins placed by automatic annotation (unreviewed entries).

Sub-pathway: UDP-N-acetyl-alpha-D-glucosamine from N-acetyl-alpha-D-glucosamine 1-phosphate
Step 1 of 1: UDP-N-acetylglucosamine diphosphorylase (EC 2.7.7.23); glucosamine-1-phosphate N-acetyltransferase (EC 2.3.1.157). Genes: glmU (PSJ8397_03051, A0A1Y5T8D0)
  N-acetyl-alpha-D-glucosamine 1-phosphate + UTP + H(+) = UDP-N-acetyl-alpha-D-glucosamine + diphosphate [RHEA:13509]
  alpha-D-glucosamine 1-phosphate + acetyl-CoA = N-acetyl-alpha-D-glucosamine 1-phosphate + CoA + H(+) [RHEA:13725]
